IL12A
Organism: Canis lupus familiaris
Protein name: Interleukin-12 subunit alpha

Receptors in cell-cell communication lists:
1. IL12RB1: listed by ConnectomeDB2025; inferred from the human pair; PMID 11086056
2. IL12RB2: listed by ConnectomeDB2025; inferred from the human pair; PMID 22306691, 8943050
3. IL6ST: listed by ConnectomeDB2025; inferred from the human pair; PMID 22306691